Pathway: Pinene, camphor and geraniol degradation - Salinimonas marina
KEGG pathway smaa00907
Organism: Salinimonas marina (Prokaryotes > Bacteria > other Gammaproteobacteria > Salinimonas)
Derived from the reference map by orthology, which does not show that the pathway is active here.
Only part of this genome's gene assignments is listed here.
Class: Metabolism > Metabolism of terpenoids and polyketides

## Reactions
* 3-Hydroxy-3-(4-methylpent-3-en-1-yl)glutaryl-CoA => 7-Methyl-3-oxo-6-octenoyl-CoA. 3-Hydroxy-3-(4-methylpent-3-en-1-yl)glutaryl-CoA <=> 7-Methyl-3-oxo-6-octenoyl-CoA + Acetate (R08090, EC 4.1.3.4). Catalysed by hydroxymethylglutaryl-CoA lyase: IT774_09695.
* 7-Methyl-3-oxo-6-octenoyl-CoA => 5-Methylhex-4-enoyl-CoA. 7-Methyl-3-oxo-6-octenoyl-CoA + CoA <=> 5-Methylhex-4-enoyl-CoA + Acetyl-CoA (R08091, EC 2.3.1.16). Catalysed by acetyl-CoA acyltransferase: fadA (IT774_14705).
* (2E)-5-Methylhexa-2,4-dienoyl-CoA => 3-Hydroxy-5-methylhex-4-enoyl-CoA. (2E)-5-Methylhexa-2,4-dienoyl-CoA + H2O <=> 3-Hydroxy-5-methylhex-4-enoyl-CoA (R08093, EC 4.2.1.17). Catalysed by 3-hydroxyacyl-CoA dehydrogenase / enoyl-CoA hydratase / 3-hydroxybutyryl-CoA epimerase / enoyl-CoA isomerase: fadB (IT774_14700).
* 3-Hydroxy-5-methylhex-4-enoyl-CoA => 5-Methyl-3-oxo-4-hexenoyl-CoA. 3-Hydroxy-5-methylhex-4-enoyl-CoA + NAD+ <=> 5-Methyl-3-oxo-4-hexenoyl-CoA + NADH + H+ (R08094, EC 1.1.1.35). Catalysed by 3-hydroxyacyl-CoA dehydrogenase / enoyl-CoA hydratase / 3-hydroxybutyryl-CoA epimerase / enoyl-CoA isomerase: fadB.
* 5-Methyl-3-oxo-4-hexenoyl-CoA => 3-Methylcrotonyl-CoA. 5-Methyl-3-oxo-4-hexenoyl-CoA + CoA <=> 3-Methylcrotonyl-CoA + Acetyl-CoA (R08095, EC 2.3.1.16). Catalysed by acetyl-CoA acyltransferase: fadA.
* cis-2-Methyl-5-isopropylhexa-2,5-dienoyl-CoA => 3-Hydroxy-2,6-dimethyl-5-methylene-heptanoyl-CoA. cis-2-Methyl-5-isopropylhexa-2,5-dienoyl-CoA + H2O <=> 3-Hydroxy-2,6-dimethyl-5-methylene-heptanoyl-CoA (R06411, EC 4.2.1.17). Catalysed by 3-hydroxyacyl-CoA dehydrogenase / enoyl-CoA hydratase / 3-hydroxybutyryl-CoA epimerase / enoyl-CoA isomerase: fadB.
* trans-2-Methyl-5-isopropylhexa-2,5-dienoyl-CoA => 3-Hydroxy-2,6-dimethyl-5-methylene-heptanoyl-CoA. trans-2-Methyl-5-isopropylhexa-2,5-dienoyl-CoA + H2O <=> 3-Hydroxy-2,6-dimethyl-5-methylene-heptanoyl-CoA (R06412, EC 4.2.1.17). Catalysed by 3-hydroxyacyl-CoA dehydrogenase / enoyl-CoA hydratase / 3-hydroxybutyryl-CoA epimerase / enoyl-CoA isomerase: fadB.
